MapMan bin: Protein homeostasis > autophagy > phagophore expansion
Species: Manihot esculenta
Database: MapMan bin assignment (MapMan store resource 540)
Identifier: 19.3.3
Parent bin: Protein homeostasis > autophagy
Child terms with annotated genes: Protein homeostasis > autophagy > phagophore expansion > ATG8-binding cargo receptor activities (12); Protein homeostasis > autophagy > phagophore expansion > ATG8/12-activating E1 protein (ATG7) (1); Protein homeostasis > autophagy > phagophore expansion > ATG12-ATG5-ATG16 conjugation system (6); Protein homeostasis > autophagy > phagophore expansion > ATG8-phosphatidylethanolamine conjugation system (11); Protein homeostasis > autophagy > phagophore expansion > membrane shuttling (17)

Protein homeostasis > autophagy > phagophore expansion > ATG8-binding cargo receptor activities (12):
LOC110628094, LOC110629977, LOC110605325, LOC110599607, LOC110616998, LOC122721178, LOC110622978, LOC110611812, LOC110602615, LOC110617903, LOC110615329, LOC110615383

Protein homeostasis > autophagy > phagophore expansion > ATG8/12-activating E1 protein (ATG7) (1):
- LOC110605389 (ubiquitin-like modifier-activating enzyme atg7)

Protein homeostasis > autophagy > phagophore expansion > ATG12-ATG5-ATG16 conjugation system (6):
- LOC110600272 (autophagy-related protein 16)
- LOC110609682 (autophagy protein 5)
- LOC110616291 (autophagy protein 5)
- LOC110616562 (autophagy-related protein 16)
- LOC110625467 (ubiquitin-like protein ATG12)
- LOC110629363 (ubiquitin-like-conjugating enzyme ATG10)

Protein homeostasis > autophagy > phagophore expansion > ATG8-phosphatidylethanolamine conjugation system (11):
LOC110624366, LOC110605172, LOC110616460, LOC110603755, LOC122723379, LOC110601561, LOC110601560, LOC110605080, LOC110615130, LOC110618762, LOC110617771

Protein homeostasis > autophagy > phagophore expansion > membrane shuttling (17):
LOC110611310, LOC110611989, LOC110612402, LOC110615796, LOC110617778, LOC110620681, LOC110621287, LOC110622953, LOC110623558, LOC110624080, LOC110624801, LOC110627935, manes.04g030700, manes.07g074500, manes.07g134900, manes.14g131000, manes.15g076800
